Organism: Aspergillus versicolor CBS 583.65. Proteins placed by automatic annotation (unreviewed entries).

Member: ribonucleoside-diphosphate reductase (EC 1.17.4.1). Genes: ASPVEDRAFT_43231 (A0A1L9PQB9)
  a 2'-deoxyribonucleoside 5'-diphosphate + [thioredoxin]-disulfide + H2O = a ribonucleoside 5'-diphosphate + [thioredoxin]-dithiol [RHEA:23252]

Pathway: DNA replication (genetic information processing) in Aspergillus versicolor CBS 583.65.
